# Ether lipid metabolism - Pistacia vera (pistachio)
KEGG pathway pvy00565
Organism: Pistacia vera (pistachio) (Eukaryotes > Plants > Eudicots > Sumac family)
Projected from a reference pathway through KEGG orthologs, so not all of it need apply to this organism.
Class: Metabolism > Lipid metabolism

Reactions
* O-1-Alk-1-enyl-2-acyl-sn-glycero-3-phosphoethanolamine => 1-(1-Alkenyl)-sn-glycero-3-phosphoethanolamine. O-1-Alk-1-enyl-2-acyl-sn-glycero-3-phosphoethanolamine + H2O <=> 1-(1-Alkenyl)-sn-glycero-3-phosphoethanolamine + Carboxylate (R07379, EC 3.1.1.4). Catalysed by secretory phospholipase A2: 116106589, 116145465; TAG lipase / steryl ester hydrolase / phospholipase A2 / LPA acyltransferase: 116132742.
* O-1-Alk-1-enyl-2-acyl-sn-glycero-3-phosphoethanolamine => 1-Alkenyl-2-acylglycerol. O-1-Alk-1-enyl-2-acyl-sn-glycero-3-phosphoethanolamine + H2O <=> 1-Alkenyl-2-acylglycerol + Ethanolamine phosphate (R07381, EC 3.1.4.3). Catalysed by phospholipase C: 116106355.
* O-1-Alk-1-enyl-2-acyl-sn-glycero-3-phosphoethanolamine <=> 1-Alkenyl-2-acylglycerol. O-1-Alk-1-enyl-2-acyl-sn-glycero-3-phosphoethanolamine + CMP <=> 1-Alkenyl-2-acylglycerol + CDP-ethanolamine (R07384, EC 2.7.8.1). Catalysed by ethanolaminephosphotransferase: 116132159.
* 1-Radyl-2-acyl-sn-glycero-3-phosphocholine => 1-Organyl-2-lyso-sn-glycero-3-phosphocholine. 1-Radyl-2-acyl-sn-glycero-3-phosphocholine + H2O <=> 1-Organyl-2-lyso-sn-glycero-3-phosphocholine + Carboxylate (R07387, EC 3.1.1.4). Catalysed by secretory phospholipase A2: 116106589, 116145465; TAG lipase / steryl ester hydrolase / phospholipase A2 / LPA acyltransferase: 116132742.
* 1-Alkyl-2-acylglycerol => 1-Alkyl-2-acylglycerophosphoethanolamine. CDP-ethanolamine + 1-Alkyl-2-acylglycerol <=> CMP + 1-Alkyl-2-acylglycerophosphoethanolamine (R06364, EC 2.7.8.1). Catalysed by ethanolaminephosphotransferase: 116132159.
